# Integrated stress response (ISR) signaling pathway - Aedes aegypti (yellow fever mosquito)
KEGG pathway aag04156
Organism: Aedes aegypti (yellow fever mosquito) (Eukaryotes > Animals > Insects > Diptera)
Projected from a reference pathway through KEGG orthologs, so not all of it need apply to this organism.
Class: Cellular Processes > Cell growth and death

## Genes
* 110678530: heat shock 70 kDa protein cognate 3-like [K09490; EC 5.6.1.10]
* 110680222: heat shock 70 kDa protein cognate 3-like [K09490; EC 5.6.1.10]
* 110680223: heat shock 70 kDa protein cognate 3 [K09490; EC 5.6.1.10]
* 23687769: heat shock 70 kDa protein cognate 3 [K09490; EC 5.6.1.10]
* 5563776: eukaryotic translation initiation factor 2-alpha kinase [K08860; EC 2.7.11.1]
* Gcn2 (5567177): eIF-2-alpha kinase GCN2 [K16196; EC 2.7.11.1]
* Atg8a (5568843): gamma-aminobutyric acid receptor-associated protein [K08341]
* 5565405: heat shock protein 83 [K04079]
* 5575238: heat shock protein 83 [K04079]
* Chchd2 (5577023): coiled-coil-helix-coiled-coil-helix domain-containing protein 10, mitochondrial [K22758]
* Lon (5568011): lon protease homolog, mitochondrial isoform X2 [K08675; EC 3.4.21.53]
* 5567211: eukaryotic translation initiation factor 2-alpha kinase 1 [K16194; EC 2.7.11.1]
* eIF2alpha (5578388): eukaryotic translation initiation factor 2 subunit 1 [K03237]
* eIF2beta (5574929): eukaryotic translation initiation factor 2 subunit 2 isoform X2 [K03238]
* eIF2Balpha (5573056): translation initiation factor eIF-2B subunit alpha [K03239]
* eIF2Bbeta (5567108): translation initiation factor eIF-2B subunit beta [K03754]
* eIF2Bgamma (5574831): translation initiation factor eIF-2B subunit gamma [K03241]
* eIF2Bdelta (5576412): translation initiation factor eIF-2B subunit delta isoform X1 [K03680]
* eIF2Bepsilon (5566769): translation initiation factor eIF-2B subunit epsilon [K03240]
* CFI06_mgt01 (33307553): tRNA-Met [K14230]
* 5571745: serine/threonine-protein phosphatase alpha-2 isoform isoform X1 [K06269; EC 3.1.3.16]
* flw (5577439): serine/threonine-protein phosphatase PP1-beta catalytic subunit isoform X1 [K06269; EC 3.1.3.16]
* crc (5576642): activating transcription factor of chaperone isoform X1 [K04374]
* Hsc70-5 (110679353): heat shock 70 kDa protein cognate 5 [K04043]
* 5575032: 60 kDa heat shock protein, mitochondrial [K04077; EC 5.6.1.7]
* Tor (5565894): target of rapamycin [K07203; EC 2.7.11.1]
* 5568448: target of rapamycin complex 1 subunit mip1 [K07204]
* raptor (5569506): regulatory-associated protein of mTOR [K07204]
* Lst8 (5566776): protein LST8 homolog [K08266]
* Tti1 (5565936): TELO2-interacting protein 1 homolog [K20403]
* 5565635: glutathione-specific gamma-glutamylcyclotransferase 1 [K07232; EC 4.3.2.7]
* 5575800: putative glutathione-specific gamma-glutamylcyclotransferase 2 [K07232; EC 4.3.2.7]
